Path2Models BMID000000140919: N-Glycan biosynthesis
Organism: Xenopus laevis
27 reactions and 41 genes.
The model assigns no subsystems; reactions are grouped by the KEGG pathway of their KEGG reaction, so a group may be only a fragment of its pathway. Arrows are two-way because the pipeline did not curate directions.

1. Dolichyl-diphosphate phosphohydrolase, EC 3.6.1.43
   H2O + Dolichyl diphosphate <=> 2 H(+) + Dolichyl phosphate + phosphate  (intracellular)
   Genes: dolpp1.L

2. GDPmannose:dolichyl-phosphate O-beta-D-mannosyltransferase, EC 2.4.1.83
   H(+) + GDP-alpha-D-mannose + Dolichyl phosphate <=> Dolichyl phosphate D-mannose + GDP(2-)  (intracellular)
   Genes: dpm2.S or dpm2.L or dpm1.S

3. R06258_c, EC 2.4.1.258
   Dolichyl phosphate + MNXM9262 <=> Dolichyl phosphate D-mannose + (alpha-D-Mannosyl)4-beta-D-mannosyl-diacetylchitobiosyldiphosphodolichol  (intracellular)
   Genes: alg3.S

4. glycosyl transferase family 1 protein, EC 2.4.1.131
   GDP-alpha-D-mannose + MNXM9326 <=> GDP(2-) + (alpha-D-Mannosyl)4-beta-D-mannosyl-diacetylchitobiosyldiphosphodolichol  (intracellular)
   Genes: alg11.L

5. MNXR59989_i, EC 2.4.1.68
   GDP-beta-L-fucose(2-) + MNXM4136 <=> GDP(2-) + MNXM9279  (intracellular)
   Genes: fut8.L or fut8.S

6. UDP-galactose:N-acetyl-beta-D-glucosaminylglycopeptide beta-1,4-galactosyltransferase, EC 2.4.1.38
   2 UDP + MNXM9272 <=> 2 UDP-alpha-D-galactose + MNXM9279  (intracellular)
   Genes: b4galt2.S or b4galt3.L or b4galt3.S or b4galt3l2.S or b4galt3l1.L

7. GDPmannose:glycolipid 1,3-alpha-D-mannosyltransferase, EC 2.4.1.132
   GDP(2-) + alpha-D-Mannosyl-beta-D-mannosyl-diacetylchitobiosyldiphosphodolichol <=> beta-D-Mannosyldiacetylchitobiosyldiphosphodolichol + GDP-alpha-D-mannose  (intracellular)
   Genes: alg2.L

8. GDPmannose:chitobiosyldiphosphodolichol beta-D-mannosyltransferase, EC 2.4.1.142
   GDP(2-) + beta-D-Mannosyldiacetylchitobiosyldiphosphodolichol <=> N,N'-Diacetylchitobiosyldiphosphodolichol + GDP-alpha-D-mannose  (intracellular)
   Genes: alg1.L

9. UDP-N-acetyl-D-glucosamine:N-acetyl-D-glucosaminyl diphosphodolichol N-acetyl-D-glucosaminyltransferase, EC 2.4.1.141
   H(+) + UDP + N,N'-Diacetylchitobiosyldiphosphodolichol <=> UDP-N-acetyl-alpha-D-glucosamine(2-) + N-Acetyl-D-glucosaminyldiphosphodolichol  (intracellular)
   Genes: alg13l.L

10. MNXR59986_i, EC 2.4.1.143
   UDP + MNXM4136 <=> UDP-N-acetyl-alpha-D-glucosamine(2-) + MNXM7900  (intracellular)
   Genes: mgat2.L or mgat2.S

11. R05984_c, EC 3.2.1.114
   2 H2O + MNXM9313 <=> 2 D-mannopyranose + MNXM7900  (intracellular)
   Genes: man2a2.L

12. R05982_c, EC 3.2.1.113
   4 H2O + MNXM6479 <=> 4 D-mannopyranose + MNXM9328  (intracellular)
   Genes: man1a2.L or man1b1.L or man1a2.S

13. R05983_c, EC 2.4.1.101
   UDP + MNXM9313 <=> UDP-N-acetyl-alpha-D-glucosamine(2-) + MNXM9328  (intracellular)
   Genes: mgat1.S or mgat1.L

14. MNXR59988_i, EC 2.4.1.145
   UDP + MNXM9270 <=> MNXM4136 + UDP-N-acetyl-alpha-D-glucosamine(2-)  (intracellular)
   Genes: mgat4a.L or mgat4d.S

15. GDP-mannose:glycolipid 1,2-alpha-D-mannosyltransferase, EC 2.4.1.131
   GDP-alpha-D-mannose + MNXM9296 <=> GDP(2-) + MNXM9326  (intracellular)
   Genes: alg11.L

16. GDP-D-mannose:D-Man-alpha-(1->3)-D-Man-beta-(1->4)-D-GlcNAc-beta-(1->4)-D-GlcNAc-diphosphodolichol alpha-6-mannosyltransferase, EC 2.4.1.257
   GDP(2-) + MNXM9296 <=> alpha-D-Mannosyl-beta-D-mannosyl-diacetylchitobiosyldiphosphodolichol + GDP-alpha-D-mannose  (intracellular)
   Genes: alg2.L

17. R06262_c, EC 2.4.1.267
   Dolichyl phosphate + MNXM9336 <=> (alpha-D-Mannosyl)8-beta-D-mannosyl-diacetylchitobiosyldiphosphodolichol + Dolichyl beta-D-glucosyl phosphate  (intracellular)
   Genes: alg6.S

18. UDPglucose:dolichyl-phosphate beta-D-glucosyltransferase, EC 2.4.1.117
   UDP + Dolichyl beta-D-glucosyl phosphate <=> UDP-D-glucose(2-) + Dolichyl phosphate  (intracellular)
   Genes: alg5.S or alg5.L

19. CTP:dolichol O-phosphotransferase, EC 2.7.1.108
   2 H(+) + CDP + Dolichyl phosphate <=> CTP(3-) + Dolichol  (intracellular)
   Genes: dolk.S

20. dolichyl-phosphate phosphohydrolase, EC 3.1.3.51
   H2O + Dolichyl phosphate <=> phosphate + Dolichol  (intracellular)
   Genes: dolk.S

21. R06264_c, EC 2.4.1.-, 2.4.1.256
   Dolichyl phosphate + MNXM9308 <=> Dolichyl beta-D-glucosyl phosphate + MNXM9258  (intracellular)
   Genes: alg10.S

22. R06263_c, EC 2.4.1.265
   Dolichyl phosphate + MNXM9258 <=> Dolichyl beta-D-glucosyl phosphate + MNXM9336  (intracellular)
   Genes: alg8.S

23. Dolichyl-beta-D-glucosyl-phosphate dolichylphosphohydrolase, EC 3.1.4.48
   H2O + Dolichyl beta-D-glucosyl phosphate <=> H(+) + D-glucopyranose + Dolichyl phosphate  (intracellular)
   Genes: alg5.S or alg5.L

24. MNXR16404_i, EC 3.2.1.84
   H2O + MNXM9298 <=> D-glucopyranose + MNXM9295  (intracellular)
   Genes: ganab.L

25. MNXR16405_i, EC 3.2.1.84
   H2O + MNXM9295 <=> D-glucopyranose + MNXM6479  (intracellular)
   Genes: ganab.L

26. MNXR16403_i, EC 3.2.1.106
   H2O + MNXM9288 <=> D-glucopyranose + MNXM9298  (intracellular)
   Genes: mogs.L

27. R05976_c, EC 2.4.99.18
   Dolichyl diphosphate + MNXM9288 <=> Protein asparagine + MNXM9308  (intracellular)
   Genes: stt3a.L or rpn2.S or dad1.S or rpn1.L or rpn1.S or ddost.S or magt1.L